Pathway: Glycolysis / Gluconeogenesis - Pseudozyma flocculosa
KEGG pathway pfp00010
Organism: Pseudozyma flocculosa (Eukaryotes > Fungi > Basidiomycetes > Ustilaginomycetes)
Genes are placed on KEGG's reference pathway by orthology. The organism may not use every step.
Class: Metabolism > Carbohydrate metabolism

Glycolysis (Embden-Meyerhof pathway), glucose => pyruvate (module M00001, complete in this genome):
Step 1: alpha-D-Glucose => alpha-D-Glucose 6-phosphate. ATP + alpha-D-Glucose <=> ADP + alpha-D-Glucose 6-phosphate (R01786, EC 2.7.1.1). Catalysed by hexokinase: PFL1_02896, PFL1_04741.
Step 2: alpha-D-Glucose 6-phosphate <=> D-Fructose 6-phosphate (R13199, EC 5.3.1.9). Catalysed by glucose-6-phosphate isomerase: PFL1_00948.
Step 3: D-Fructose 6-phosphate => D-Fructose 1,6-bisphosphate. ATP + D-Fructose 6-phosphate <=> ADP + D-Fructose 1,6-bisphosphate (R00756, EC 2.7.1.11). Catalysed by 6-phosphofructokinase 1: PFL1_05832.
Step 4: D-Fructose 1,6-bisphosphate <=> Glycerone phosphate + D-Glyceraldehyde 3-phosphate (R01068, EC 4.1.2.13). Catalysed by fructose-bisphosphate aldolase, class II: PFL1_00055, PFL1_04466.
Step 5: Glycerone phosphate <=> D-Glyceraldehyde 3-phosphate. D-Glyceraldehyde 3-phosphate <=> Glycerone phosphate (R01015, EC 5.3.1.1). Catalysed by triosephosphate isomerase (TIM): PFL1_05576.
Step 6: D-Glyceraldehyde 3-phosphate <=> 3-Phospho-D-glyceroyl phosphate. D-Glyceraldehyde 3-phosphate + Orthophosphate + NAD+ <=> 3-Phospho-D-glyceroyl phosphate + NADH + H+ (R01061, EC 1.2.1.12). Catalysed by glyceraldehyde 3-phosphate dehydrogenase (phosphorylating): PFL1_01837, PFL1_01518.
Step 7: 3-Phospho-D-glyceroyl phosphate <=> 3-Phospho-D-glycerate. ATP + 3-Phospho-D-glycerate <=> ADP + 3-Phospho-D-glyceroyl phosphate (R01512, EC 2.7.2.3). Catalysed by phosphoglycerate kinase: PFL1_04329.
Step 8: 3-Phospho-D-glycerate <=> 2-Phospho-D-glycerate. 2-Phospho-D-glycerate <=> 3-Phospho-D-glycerate (R01518, EC 5.4.2.11). Catalysed by 2,3-bisphosphoglycerate-dependent phosphoglycerate mutase: PFL1_05347.
Step 9: 2-Phospho-D-glycerate <=> Phosphoenolpyruvate. 2-Phospho-D-glycerate <=> Phosphoenolpyruvate + H2O (R00658, EC 4.2.1.11). Catalysed by enolase 1/2/3: PFL1_06561.
Step 10: Phosphoenolpyruvate => Pyruvate. ATP + Pyruvate <=> ADP + Phosphoenolpyruvate (R00200, EC 2.7.1.40). Catalysed by pyruvate kinase: PFL1_00233.

Gluconeogenesis, oxaloacetate => fructose-6P (module M00003, complete in this genome):
Step 1: Oxaloacetate => Phosphoenolpyruvate. ATP + Oxaloacetate <=> ADP + Phosphoenolpyruvate + CO2 (R00341, EC 4.1.1.49). Catalysed by phosphoenolpyruvate carboxykinase (ATP): PFL1_03105.
Step 2: Phosphoenolpyruvate <=> 2-Phospho-D-glycerate. Reaction R00658 (PFL1_06561), as in step 9 of module M00001.
Step 3: 2-Phospho-D-glycerate <=> 3-Phospho-D-glycerate. Reaction R01518 (PFL1_05347), as in step 8 of module M00001.
Step 4: 3-Phospho-D-glycerate <=> 3-Phospho-D-glyceroyl phosphate. Reaction R01512 (PFL1_04329), as in step 7 of module M00001.
Step 5: 3-Phospho-D-glyceroyl phosphate <=> D-Glyceraldehyde 3-phosphate. Reaction R01061 (PFL1_01837, PFL1_01518), as in step 6 of module M00001.
Step 6: D-Glyceraldehyde 3-phosphate <=> Glycerone phosphate. Reaction R01015 (PFL1_05576), as in step 5 of module M00001.
Step 7: Glycerone phosphate + D-Glyceraldehyde 3-phosphate <=> D-Fructose 1,6-bisphosphate. Reaction R01068 (PFL1_00055, PFL1_04466), as in step 4 of module M00001.
Step 8: D-Fructose 1,6-bisphosphate => D-Fructose 6-phosphate. D-Fructose 1,6-bisphosphate + H2O <=> D-Fructose 6-phosphate + Orthophosphate (R00762, EC 3.1.3.11). Catalysed by fructose-1,6-bisphosphatase I: PFL1_03975.

Pyruvate oxidation, pyruvate => acetyl-CoA (module M00307, complete in this genome):
Step 1: Pyruvate + Thiamin diphosphate => 2-(alpha-Hydroxyethyl)thiamine diphosphate. Pyruvate + Thiamin diphosphate <=> 2-(alpha-Hydroxyethyl)thiamine diphosphate + CO2 (R00014, EC 1.2.4.1, 4.1.1.1). Catalysed by pyruvate dehydrogenase E1 component subunit alpha: PFL1_06451; pyruvate dehydrogenase E1 component subunit beta: PFL1_01918; pyruvate decarboxylase: PFL1_00963.
Step 2: 2-(alpha-Hydroxyethyl)thiamine diphosphate + Enzyme N6-(lipoyl)lysine <=> [Dihydrolipoyllysine-residue acetyltransferase] S-acetyldihydrolipoyllysine + Thiamin diphosphate (R03270, EC 1.2.4.1). Catalysed by pyruvate dehydrogenase E1 component subunit alpha: PFL1_06451; pyruvate dehydrogenase E1 component subunit beta: PFL1_01918.
Step 3: [Dihydrolipoyllysine-residue acetyltransferase] S-acetyldihydrolipoyllysine <=> Acetyl-CoA + Enzyme N6-(dihydrolipoyl)lysine. Acetyl-CoA + Enzyme N6-(dihydrolipoyl)lysine <=> CoA + [Dihydrolipoyllysine-residue acetyltransferase] S-acetyldihydrolipoyllysine (R02569, EC 2.3.1.12). Catalysed by pyruvate dehydrogenase E2 component (dihydrolipoyllysine-residue acetyltransferase): PFL1_03410.
* Alternative to steps 1-3: Pyruvate => Acetyl-CoA. Pyruvate + CoA + NAD+ <=> Acetyl-CoA + CO2 + NADH + H+ (R00209, EC 1.2.1.104). Catalysed by pyruvate dehydrogenase E1 component subunit alpha: PFL1_06451; pyruvate dehydrogenase E1 component subunit beta: PFL1_01918; dihydrolipoyl dehydrogenase: PFL1_01705; pyruvate dehydrogenase E2 component (dihydrolipoyllysine-residue acetyltransferase): PFL1_03410.
Step 4: Enzyme N6-(dihydrolipoyl)lysine <=> Enzyme N6-(lipoyl)lysine. Enzyme N6-(dihydrolipoyl)lysine + NAD+ <=> Enzyme N6-(lipoyl)lysine + NADH + H+ (R07618, EC 1.8.1.4). Catalysed by dihydrolipoyl dehydrogenase: PFL1_01705.

Further reactions:
* alpha-D-Glucose <=> beta-D-Glucose (R01602, EC 5.1.3.3). Catalysed by aldose 1-epimerase: PFL1_03958, PFL1_01577.
* beta-D-Glucose => beta-D-Glucose 6-phosphate. ATP + beta-D-Glucose <=> ADP + beta-D-Glucose 6-phosphate (R01600, EC 2.7.1.1). Catalysed by hexokinase: PFL1_02896, PFL1_04741.
* alpha-D-Glucose 6-phosphate <=> beta-D-Glucose 6-phosphate (R02739, EC 5.1.3.15, 5.3.1.9). Catalysed by glucose-6-phosphate 1-epimerase: PFL1_03321; glucose-6-phosphate isomerase: PFL1_00948.
* alpha-D-Glucose 6-phosphate <=> beta-D-Fructose 6-phosphate (R02740, EC 5.3.1.9). Catalysed by glucose-6-phosphate isomerase: PFL1_00948.
* Acetate => Acetyl-CoA. ATP + Acetate + CoA <=> AMP + Diphosphate + Acetyl-CoA (R00235, EC 6.2.1.1). Catalysed by acetyl-CoA synthetase: PFL1_02905.
* 2-(alpha-Hydroxyethyl)thiamine diphosphate => Acetaldehyde. Acetaldehyde + Thiamin diphosphate <=> 2-(alpha-Hydroxyethyl)thiamine diphosphate (R00755, EC 4.1.1.1). Catalysed by pyruvate decarboxylase: PFL1_00963.
* Acetaldehyde <=> Acetate. Acetaldehyde + NAD+ + H2O <=> Acetate + NADH + H+ (R00710, EC 1.2.1.3). Catalysed by aldehyde dehydrogenase (NAD+): PFL1_03322, PFL1_04827, PFL1_05937; aldehyde dehydrogenase family 7 member A1: PFL1_05085.
* Ethanol <=> Acetaldehyde. Ethanol + NADP+ <=> Acetaldehyde + NADPH + H+ (R00746, EC 1.1.1.2). Catalysed by alcohol dehydrogenase (NADP+): PFL1_00197, PFL1_06127.
* Ethanol <=> Acetaldehyde. Ethanol + NAD+ <=> Acetaldehyde + NADH + H+ (R00754, EC 1.1.1.1). Catalysed by S-(hydroxymethyl)glutathione dehydrogenase / alcohol dehydrogenase: PFL1_06741; alcohol dehydrogenase, propanol-preferring: PFL1_06404, PFL1_03900.
* D-Glucose 1-phosphate <=> alpha-D-Glucose 6-phosphate (R00959, EC 5.4.2.2). Catalysed by phosphoglucomutase: PFL1_06217.

Modules complete in this genome:
* Glycolysis, core module involving three-carbon compounds (M00002)
* Gluconeogenesis, oxaloacetate => fructose-6P (M00003)
* Glycolysis (Embden-Meyerhof pathway), glucose => pyruvate (M00001)
* Pyruvate oxidation, pyruvate => acetyl-CoA (M00307)
